CDP-diacylglycerol biosynthesis in Martinezella jaguaris

Class: Phospholipid metabolism. Proteins placed by automatic annotation (unreviewed entries).

Sub-pathway: CDP-diacylglycerol from sn-glycerol 3-phosphate
Step 3 of 3: phosphatidate cytidylyltransferase (EC 2.7.7.41). Genes: CCGE525_09790 (A0A387FUI8)
  a 1,2-diacyl-sn-glycero-3-phosphate + CTP + H(+) = a CDP-1,2-diacyl-sn-glycerol + diphosphate [RHEA:16229]
